Urate degradation in Thermosporothrix hazakensis

Class: Purine metabolism. Proteins placed by automatic annotation (unreviewed entries).

Sub-pathway: (S)-allantoin from urate
Step 1 of 3: factor independent urate hydroxylase (EC 1.7.3.3). Genes: EI42_03047 (A0A326U822)
  urate + O2 + H2O = 5-hydroxyisourate + H2O2 [RHEA:21368]
Step 3 of 3: 2-oxo-4-hydroxy-4-carboxy-5-ureidoimidazoline decarboxylase (EC 4.1.1.97). Genes: EI42_03046 (A0A326UA10)
  5-hydroxy-2-oxo-4-ureido-2,5-dihydro-1H-imidazole-5-carboxylate + H(+) = (S)-allantoin + CO2 [RHEA:26301]
